Lipid A biosynthesis in Mahella australiensis 50-1 BON

Genome GCF_000213255.1 (Clostridia); 1 of 9 orthologous groups present.

- LpxD, UDP-3-O-[3-hydroxymyristoyl] glucosamine N-acyltransferase (COG1044; EC 2.3.1.191): MAHAU_RS01750 (WP_013780003.1, 248 aa), MAHAU_RS01780 (WP_013780009.1, 209 aa)
  a UDP-3-O-[(3R)-3-hydroxyacyl]-alpha-D-glucosamine + a (3R)-hydroxyacyl-[ACP] = a UDP-2-N,3-O-bis[(3R)-3-hydroxyacyl]-alpha-D-glucosamine + holo-[ACP] + H(+)
Not found in this genome: LpxA (COG1043), LpxC (COG0774), LpxB (COG0763), LpxK (COG1663), KdsA (COG2877), KdsB (COG1212), KdtA (COG1519), LpxP (COG1560)
